Pathway: Cysteine and methionine metabolism - Theileria parva
KEGG pathway tpv00270
Organism: Theileria parva (Eukaryotes > Protists > Alveolates > Apicomplexans)
Derived from the reference map by orthology, which does not show that the pathway is active here.
Class: Metabolism > Amino acid metabolism

[Methionine degradation (module M00035, partly present)]
1. L-Methionine => S-Adenosyl-L-methionine. Orthophosphate + Diphosphate + S-Adenosyl-L-methionine <=> ATP + L-Methionine + H2O (R00177, EC 2.5.1.6). Catalysed by S-adenosylmethionine synthetase: TP04_0893.
2. S-Adenosyl-L-methionine => S-Adenosyl-L-homocysteine. Reaction R04858. No gene is listed for this step.
3. S-Adenosyl-L-homocysteine => L-Homocysteine. S-Adenosyl-L-homocysteine + H2O <=> Adenosine + L-Homocysteine (R00192, EC 3.13.2.1). Catalysed by adenosylhomocysteinase: TP03_0160.
4. L-Serine + L-Homocysteine => L-Cystathionine. Reaction R01290. No gene is listed for this step.

[Further reactions]
- (S)-2-Aminobutanoate => gamma-L-Glutamyl-L-2-aminobutyrate. ATP + L-Glutamate + (S)-2-Aminobutanoate <=> ADP + Orthophosphate + gamma-L-Glutamyl-L-2-aminobutyrate (R10993, EC 6.3.2.2). Catalysed by glutamate---cysteine ligase catalytic subunit: TP03_0084.
- gamma-L-Glutamyl-L-2-aminobutyrate => Ophthalmate. ATP + gamma-L-Glutamyl-L-2-aminobutyrate + Glycine <=> ADP + Orthophosphate + Ophthalmate (R10994, EC 6.3.2.3). Catalysed by glutathione synthase: TP01_0265, TP01_0264.
- 3-Sulfino-L-alanine => 3-Sulfinylpyruvate. 3-Sulfino-L-alanine + 2-Oxoglutarate <=> 3-Sulfinylpyruvate + L-Glutamate (R02619, EC 2.6.1.1). Catalysed by aspartate aminotransferase, cytoplasmic: TP02_0046.
- L-Cysteine <=> Mercaptopyruvate. L-Cysteine + 2-Oxoglutarate <=> Mercaptopyruvate + Glutamate (R00896, EC 2.6.1.1). Catalysed by aspartate aminotransferase, cytoplasmic: TP02_0046.
- L-Cysteate <=> 3-Sulfopyruvate. L-Cysteate + 2-Oxoglutarate <=> 3-Sulfopyruvate + L-Glutamate (R02433, EC 2.6.1.1). Catalysed by aspartate aminotransferase, cytoplasmic: TP02_0046.
